# Pawr
Organism: Rattus norvegicus (translated from human by orthology)
Evidence: text mining, prediction, high-throughput screens or automatic expansion of pathway diagrams; not curated as such by hand
Identifier: Q62627
Protein name: PRKC apoptosis WT1 regulator protein

Text-mined or predicted regulation:
Phosphorylation at Thr155 by Map3k12 [Sparser; PMID 19625447]; Dlk1 [Sparser; PMID 19625447]; Dapk3 [Sparser; PMID 19625447]